# External stimuli response > toxic compounds > arsenic > glutathione-mediated detoxification

Organism: Sequoiadendron giganteum
Source: MapMan bin assignment (PLAZA 5.0)

External stimuli response > toxic compounds > arsenic > glutathione-mediated detoxification > phytochelatin synthase (PCS) (1):
SEGI_17210

External stimuli response > toxic compounds > arsenic > glutathione-mediated detoxification > class lambda glutathione S-transferase (3):
SEGI_30193, SEGI_29854, SEGI_31569

Identifier: 26.7.2.3
Parent bin: External stimuli response > toxic compounds > arsenic
Child terms with annotated genes: External stimuli response > toxic compounds > arsenic > glutathione-mediated detoxification > phytochelatin synthase (PCS) (1); External stimuli response > toxic compounds > arsenic > glutathione-mediated detoxification > class lambda glutathione S-transferase (3)
